Terpenoid backbone biosynthesis in Kingella bonacorsii
Subsystem of 2796361.3 (emmamglass/ProbioticsAndWomensHealth), a genome-scale metabolic model of Kingella bonacorsii. It holds 13 reactions and 9 genes.
The model file names no subsystems; reactions are grouped by the subsystem or pathway that their identifiers have in BiGG, VMH, KEGG or MetaCyc, so a group may be only a fragment of its pathway.
Identifiers like koa:H3L93_09295 are KEGG genes, often of other species, which seem to stand in for this genome's matching genes.

reaction | equation | compartment | EC | gene rule | PMID
Cdp-Me Kinase | 4--cytidine5-diphospho-2-C-methyl-D-erythritol + ATP ⇌ 2-phospho-4--cytidine5-diphospho-2-C-methyl-D-erythritol + ADP + H+ | cytosol | 2.7.1.148 | koa:H3L93_09295 | -
2-C-methyl-D-erythritol 2,4-cyclodiphosphate synthase | 2-C-methyl-D-erythritol2-4-cyclodiphosphate + CMP → 2-phospho-4--cytidine5-diphospho-2-C-methyl-D-erythritol | cytosol | 4.6.1.12 | koa:H3L93_11185 | -
1-Deoxy-D-xylulose-5-phosphate isomeroreductase | 2-C-methyl-D-erythritol4-phosphate + NADP ⇌ NADPH + H+ + 1-deoxy-D-xylulose5-phosphate | cytosol | 1.1.1.267 | koa:H3L93_12295 | -
(E)-4-hydroxy-3-methylbut-2-en-1-yl-diphosphate:oxidized ferredoxin | 2 H+ + 2-C-methyl-D-erythritol2-4-cyclodiphosphate + 2 Reducedferredoxin ⇌ H2O + 1-Hydroxy-2-methyl-2-butenyl 4-diphosphate + 2 Oxidizedferredoxin | cytosol | 1.17.7.1 | koa:H3L93_07490 | -
(E)-4-hydroxy-3-methylbut-2-en-1-yl diphosphate reductase | 1-Hydroxy-2-methyl-2-butenyl 4-diphosphate + NADH + H+ → DMAPP + H2O + NAD | cytosol | 1.17.1.2 | koa:H3L93_12405 or sth:STH1670 | -
(2E,6E)-farnesyl diphosphate synthetase | Isopentenyldiphosphate + DMAPP → PPi + H+ + Geranyldiphosphate | cytosol | 2.5.1.1 | koa:H3L93_12065 | -
(2E,6E)-farnesyl diphosphate synthase | Geranyldiphosphate + Isopentenyldiphosphate → PPi + H+ + Farnesyldiphosphate | cytosol | 2.5.1.10 | koa:H3L93_12065 | -
(2E,6E)-Farnesyl-Diphosphate:Isopentenyl-Diphosphate Farnesyltranstransferase (Adding 5 Isopentenyl Units) | Farnesyldiphosphate + 5 Isopentenyldiphosphate → 5 PPi + 5 H+ + Farnesylfarnesylgeraniol | cytosol | 2.5.1.90 | koa:H3L93_12005 | -
Isopentenyl-diphosphate delta3-delta2-isomerase | Isopentenyldiphosphate ⇌ DMAPP | cytosol | 5.3.3.2 | - | -
(E)-4-hydroxy-3-methylbut-2-en-1-yl diphosphate reductase | NADPH + H+ + 1-Hydroxy-2-methyl-2-butenyl 4-diphosphate → Isopentenyldiphosphate + H2O + NADP | cytosol | 1.17.1.2 | koa:H3L93_12405 or sth:STH1670 | -
Di-Trans,Poly-Cis-Decaprenyl-Diphosphate:Isopentenyl-Diphosphate | trans,trans,cis-Geranylgeranyl diphosphate + 7 Isopentenyldiphosphate → 7 PPi + 7 H+ + Bactoprenyl diphosphate | cytosol | 2.5.1.31 | koa:H3L93_11410 | -
Isopentenyl Phosphate Kinase | Isopentenyl phosphate + ATP + H+ ⇌ ADP + Isopentenyldiphosphate | cytosol | 2.7.4.-, 2.7.4.26 | - | -
(R)-Mevalonate:NADP+ oxidoreductase (CoA acylating) | 2 NADP + CoA + Mevalonic acid ⇌ 2 NADPH + 2 H+ + HMG-CoA | cytosol | 1.1.1.34 | - | -